L-valine degradation in Streptomyces triticagri

Class: Amino-acid degradation. Proteins placed by automatic annotation (unreviewed entries).

Member: valine dehydrogenase (NAD(+)) (EC 1.4.1.23). Genes: DY218_30710 (A0A372LW43)
  L-valine + NAD(+) + H2O = 3-methyl-2-oxobutanoate + NH4(+) + NADH + H(+) [RHEA:30763]
